UMP biosynthesis via de novo pathway in Thalassovita taeanensis

Class: Pyrimidine metabolism. Proteins placed by automatic annotation (unreviewed entries).

Sub-pathway: (S)-dihydroorotate from bicarbonate
Step 1 of 3: carbamoyl-phosphate synthase (glutamine-hydrolyzing) (EC 6.3.5.5); glutaminase (EC 3.5.1.2). Genes: carA (SAMN04488092_105187, A0A1H9EVC0)
  hydrogencarbonate + L-glutamine + 2 ATP + H2O = carbamoyl phosphate + L-glutamate + 2 ADP + phosphate + 2 H(+) [RHEA:18633]
  L-glutamine + H2O = L-glutamate + NH4(+) [RHEA:15889]
Step 1 of 3: carbamoyl-phosphate synthase (glutamine-hydrolyzing) (EC 6.3.5.5); carbamoyl-phosphate synthase (ammonia) (EC 6.3.4.16). Genes: carB (SAMN04488092_102463, A0A1H9BCQ9)
  hydrogencarbonate + L-glutamine + 2 ATP + H2O = carbamoyl phosphate + L-glutamate + 2 ADP + phosphate + 2 H(+) [RHEA:18633]
  hydrogencarbonate + NH4(+) + 2 ATP = carbamoyl phosphate + 2 ADP + phosphate + 2 H(+) [RHEA:18029]
Step 2 of 3: aspartate carbamoyltransferase (EC 2.1.3.2). Genes: pyrB (SAMN04488092_102255, A0A1H9ATB7)
  carbamoyl phosphate + L-aspartate = N-carbamoyl-L-aspartate + phosphate + H(+) [RHEA:20013]
Step 3 of 3: dihydroorotase (EC 3.5.2.3). Genes: pyrC (SAMN04488092_106209, A0A1H9FTI9)
  (S)-dihydroorotate + H2O = N-carbamoyl-L-aspartate + H(+) [RHEA:24296]

Sub-pathway: orotate from (S)-dihydroorotate (quinone route)
Step 1 of 1: dihydroorotate dehydrogenase (quinone) (EC 1.3.5.2). Genes: SAMN04488092_107108 (A0A1H9GBX6)
  (S)-dihydroorotate + a quinone = orotate + a quinol [RHEA:30187]

Sub-pathway: UMP from orotate
Step 1 of 2: orotate phosphoribosyltransferase (EC 2.4.2.10). Genes: pyrE (SAMN04488092_106208, A0A1H9FTC0)
  orotidine 5'-phosphate + diphosphate = orotate + 5-phospho-alpha-D-ribose 1-diphosphate [RHEA:10380]
Step 2 of 2: orotidine-5'-phosphate decarboxylase (EC 4.1.1.23). Genes: pyrF (SAMN04488092_112107, A0A1H9INE5)
  orotidine 5'-phosphate + H(+) = UMP + CO2 [RHEA:11596]
